Myo-inositol biosynthesis in Anolis carolinensis

Class: Polyol metabolism. Proteins placed by automatic annotation (unreviewed entries).

Sub-pathway: myo-inositol from D-glucose 6-phosphate
Step 1 of 2: inositol-3-phosphate synthase (EC 5.5.1.4). Genes: ENSACAG00000010722.4 (H9GGR4)
  D-glucose 6-phosphate = 1D-myo-inositol 3-phosphate [RHEA:10716]
Step 2 of 2: inositol-phosphate phosphatase (EC 3.1.3.25); D-galactose 1-phosphate phosphatase (EC 3.1.3.94). Genes: impa1 (G1KP58)
  a myo-inositol phosphate + H2O = myo-inositol + phosphate [RHEA:24056]
  1D-myo-inositol 1-phosphate + H2O = myo-inositol + phosphate [RHEA:27670]
  glycerol 2-phosphate + H2O = glycerol + phosphate [RHEA:13105]
  1D-myo-inositol 4-phosphate + H2O = myo-inositol + phosphate [RHEA:30735]
  alpha-D-glucose 1-phosphate + H2O = D-glucose + phosphate [RHEA:19933]
  1D-myo-inositol 2-phosphate + H2O = myo-inositol + phosphate [RHEA:44152]
  1D-myo-inositol 6-phosphate + H2O = myo-inositol + phosphate [RHEA:44160]
  1D-myo-inositol 3-phosphate + H2O = myo-inositol + phosphate [RHEA:30739]
  alpha-D-galactose 1-phosphate + H2O = D-galactose + phosphate [RHEA:29315]
  1D-myo-inositol 5-phosphate + H2O = myo-inositol + phosphate [RHEA:44156]
  adenosine 2'-phosphate + H2O = adenosine + phosphate [RHEA:37343]
  beta-D-fructose 1-phosphate + H2O = D-fructose + phosphate [RHEA:35603]
  D-glucose 6-phosphate + H2O = D-glucose + phosphate [RHEA:16689]
  scyllo-inositol 1-phosphate + H2O = scyllo-inositol + phosphate [RHEA:82131]
Step 2 of 2: inositol-phosphate phosphatase (EC 3.1.3.25); D-galactose 1-phosphate phosphatase (EC 3.1.3.94). Genes: impa1 (A0A803SM57)
  a myo-inositol phosphate + H2O = myo-inositol + phosphate [RHEA:24056]
  1D-myo-inositol 5-phosphate + H2O = myo-inositol + phosphate [RHEA:44156]
  alpha-D-galactose 1-phosphate + H2O = D-galactose + phosphate [RHEA:29315]
  1D-myo-inositol 3-phosphate + H2O = myo-inositol + phosphate [RHEA:30739]
  1D-myo-inositol 6-phosphate + H2O = myo-inositol + phosphate [RHEA:44160]
  adenosine 2'-phosphate + H2O = adenosine + phosphate [RHEA:37343]
  1D-myo-inositol 2-phosphate + H2O = myo-inositol + phosphate [RHEA:44152]
  1D-myo-inositol 4-phosphate + H2O = myo-inositol + phosphate [RHEA:30735]
  1D-myo-inositol 1-phosphate + H2O = myo-inositol + phosphate [RHEA:27670]
  alpha-D-glucose 1-phosphate + H2O = D-glucose + phosphate [RHEA:19933]
  glycerol 2-phosphate + H2O = glycerol + phosphate [RHEA:13105]
  D-glucose 6-phosphate + H2O = D-glucose + phosphate [RHEA:16689]
  scyllo-inositol 1-phosphate + H2O = scyllo-inositol + phosphate [RHEA:82131]
  beta-D-fructose 1-phosphate + H2O = D-fructose + phosphate [RHEA:35603]
